MapMan bin: 29 > 1 > 3 > 3 > 2
Species: Solanum tuberosum
Database: MapMan bin assignment (Mercator4 v7, UniTato)
Identifier: 29.1.3.3.2
Parent bin: Plant organogenesis > leaf formation > stomata > guard cell formation

Genes assigned to this bin (1):
- Soltu.DM.01G024030
